A KEGG organism pathway
Organism: Mycolicibacterium aubagnense (Prokaryotes > Bacteria > Actinomycetota > Mycolicibacterium)
Projected from a reference pathway through KEGG orthologs, so not all of it need apply to this organism.
Only part of this genome's gene assignments is listed here.

Genes
- secA2 (MAUB_07420): protein translocase subunit SecA 2 [K03070; EC 7.4.2.8]
- secA1 (MAUB_16820): protein translocase subunit SecA 1 [K03070; EC 7.4.2.8]
- secE (MAUB_22700): protein translocase subunit SecE [K03073]
- secF (MAUB_01730): preprotein translocase subunit SecF [K03074]
- secG (MAUB_03120): putative protein-export membrane protein SecG [K03075]
- secY (MAUB_21700): protein translocase subunit SecY [K03076]
- ffh (MAUB_54450): signal recognition particle protein [K03106; EC 3.6.5.4]
- ftsY (MAUB_54400): signal recognition particle receptor FtsY [K03110]
- tatA (MAUB_53570): sec-independent protein translocase protein TatA [K03116]
- tatB (MAUB_44900): sec-independent protein translocase protein TatB [K03117]
- tatC (MAUB_53580): sec-independent protein translocase protein TatC [K03118]
- yajC (MAUB_01710): preprotein translocase subunit YajC [K03210]
- MAUB_33740: membrane protein insertase YidC [K03217]
- MAUB_47170: hypothetical protein [K11004]

This pathway is Bacterial secretion system - Mycolicibacterium aubagnense.
KEGG pathway maub03070
Class: Environmental Information Processing > Membrane transport
